External stimuli response > toxic compounds > arsenic > glutathione-mediated detoxification > phytochelatin synthase (PCS)
Cucumis sativus, MapMan bin assignment (MapMan store resource 536)

Identifier: 26.7.2.3.1
Parent bin: External stimuli response > toxic compounds > arsenic > glutathione-mediated detoxification

Genes assigned to this bin (3):
- csav3_2g002940
- csav3_6g007510
- csav3_6g007500
